# Chromatin organisation > post-translational histone modification > histone acetylation > NuA4 histone acetyltransferase complex > TINTIN module

Organism: Carica papaya
Source: MapMan bin assignment (PLAZA 5.0)

Chromatin organisation > post-translational histone modification > histone acetylation > NuA4 histone acetyltransferase complex > TINTIN module > methylation reader component MRG (2):
Cpa.g.sc21.141 Cpa.g.sc6.94

Identifier: 12.3.1.1.3
Parent bin: Chromatin organisation > post-translational histone modification > histone acetylation > NuA4 histone acetyltransferase complex
Child terms with annotated genes: Chromatin organisation > post-translational histone modification > histone acetylation > NuA4 histone acetyltransferase complex > TINTIN module > methylation reader component MRG (2)
